Organism: Cucumis sativus
Source: MapMan bin assignment (MapMan store resource 536)

Genes assigned to this bin (2):
- csav3_2g005200
- csav3_7g028150

MapMan bin: Cell division > mitochondrion/peroxisome binary fission > regulatory GTPase (MIRO)
Identifier: 13.6.4
Parent bin: Cell division > mitochondrion/peroxisome binary fission
